# Oxidative phosphorylation - Urechidicola croceus
KEGG pathway lul00190
Organism: Urechidicola croceus (Prokaryotes > Bacteria > Bacteroidota > Urechidicola)
Genes are placed on KEGG's reference pathway by orthology. The organism may not use every step.
Only part of this genome's gene assignments is listed here.
Class: Metabolism > Energy metabolism

[Reactions]
Succinate + Quinone => Fumarate + Hydroquinone. Quinone + Succinate <=> Hydroquinone + Fumarate (R02164, EC 1.3.5.1). Catalysed by succinate dehydrogenase flavoprotein subunit: sdhA (LPB138_11985).

[Other genes on the map]
LPB138_10325: ATP synthase F0 subunit C [K02110]
LPB138_09715: hypothetical protein [K02114]
LPB138_10305: ATP synthase F1 subunit gamma [K02115]
LPB138_04640: hypothetical protein [K08738]

[Modules complete in this genome]
F-type ATPase, prokaryotes and chloroplasts (M00157)
